PpGpp biosynthesis in Nocardioides zhouii

Class: Purine metabolism. Proteins placed by automatic annotation (unreviewed entries).

Sub-pathway: ppGpp from GTP
Step 1 of 2: GTP diphosphokinase (EC 2.7.6.5). Genes: EUA94_04380 (A0A4Q2T546)
  GTP + ATP = guanosine 3'-diphosphate 5'-triphosphate + AMP [RHEA:22088]
